Methane metabolism in Methanosphaerula palustris E1-9c
Subsystem of KBase model GCF_000021965.1, a genome-scale metabolic model of Methanosphaerula palustris E1-9c. It holds 13 reactions and 25 genes.
The model file names no subsystems; reactions are grouped by the subsystem or pathway that their identifiers have in BiGG, VMH, KEGG or MetaCyc, so a group may be only a fragment of its pathway.

- H2O + D-fructose-1,6-bisphosphate <=> Phosphate + D-fructose-6-phosphate in the cytosol. D-Fructose-1,6-bisphosphate 1-phosphohydrolase (EC 3.1.3.11), encoded by MPAL_RS04045 or MPAL_RS04050.
- D-arabino-6-Phospho-hex-3-ulose <=> D-fructose-6-phosphate in the cytosol. D-arabino-hex-3-ulose-6-phosphate isomerase (EC 5.3.1.27), encoded by hxlB [MPAL_RS12040].
- D-fructose-1,6-bisphosphate <=> Glycerone-phosphate + Glyceraldehyde3-phosphate in the cytosol. D-fructose-1,6-bisphosphate D-glyceraldehyde-3-phosphate-lyase (glycerone-phosphate-forming) (EC 4.1.2.13), encoded by MPAL_RS04055.
- NADH + Formaldehyde + H+ => NAD + Methanol in the cytosol. methanol:NAD+ oxidoreductase (EC 1.1.1.244), no gene assigned.
- Methanol + CoM => H2O + Methyl CoM in the cytosol. Methanol: coenzyme M methyltransferase (EC 2.1.1.-, 2.1.1.90), no gene assigned.
- Methyl CoM + HTP <=> H+ + Methane + CoM-S-S-CoB in the cytosol. 2-(Methylthio)ethanesulfonate:N-(7-thioheptanoyl)-3-O-phosphothreonine S-(2-sulfoethyl)thiotransferase (EC 2.8.4.1), encoded by mcrG [MPAL_RS11520] or mcrA [MPAL_RS11525] or mcrB [MPAL_RS11505].
- H+ + CoM-S-S-CoB + Dihydromethanophenazine => CoM + HTP + Methanophenazine in the cytosol. Coenzyme B:coenzyme M:methanophenazine oxidoreductase (EC 1.8.98.1), encoded by hdrB [MPAL_RS11200] or hdrC [MPAL_RS11205] or (MPAL_RS12670 and MPAL_RS11195).
- CoM + 5-Methyl-H4MPT <=> H4MPT + Methyl CoM in the cytosol. 5-Methyl-5,6,7,8-tetrahydromethanopterin:2-mercaptoethanesulfonate 2-methyltransferas (EC 2.1.1.86), encoded by MPAL_RS11555 or mtrE [MPAL_RS11530] or (mtrA [MPAL_RS11550] and mtrA [MPAL_RS11560]) or mtrB [MPAL_RS11545] or mtrH [MPAL_RS11565] or mtrD [MPAL_RS11535] or mtrC [MPAL_RS11540].
- Reduced coenzyme F420 + 5,10-Methylenetetrahydromethanopterin <=> Coenzyme F420 + 5-Methyl-H4MPT in the cytosol. 5,10-Methylenetetrahydromethanopterin:coenzyme-F420 oxidoreductase (EC 1.5.98.2, 1.5.99.11), encoded by MPAL_RS01680.
- Coenzyme F420 + H2 <=> Reduced coenzyme F420 in the cytosol. Hydrogen:Coenzyme F420 oxidoreductase (EC 1.12.98.1), encoded by frhB [MPAL_RS00450] or frhG [MPAL_RS00445] or frhA [MPAL_RS00435].
- H+ + Coenzyme F420 + 5,10-Methylenetetrahydromethanopterin <=> Reduced coenzyme F420 + 5,10-Methenyltetrahydromethanopterin in the cytosol. 5,10-Methylenetetrahydromethanopterin:coenzyme-F420 oxidoreductase (EC 1.12.98.2, 1.5.98.1, 1.5.99.9), encoded by MPAL_RS01690.
- H2O + 5,10-Methenyltetrahydromethanopterin <=> H+ + 5-Formyl-H4MPT in the cytosol. 5,10-Methenyltetrahydromethanopterin 10-hydrolase (decyclizing) (EC 3.5.4.27), encoded by mch [MPAL_RS10090].
- Methanofuran + 5-Formyl-H4MPT => H+ + Formylmethanofuran + H4MPT in the cytosol. Formylmethanofuran:5,6,7,8-tetrahydromethanopterin 5-formyltransferase (EC 2.3.1.101), encoded by fhcD [MPAL_RS11220].

Genes: MPAL_RS04045, MPAL_RS04050, MPAL_RS04055, MPAL_RS01680, hdrB, hdrC, MPAL_RS12670, MPAL_RS11195, fhcD, mcrG, mcrA, mcrB, frhB, frhG, frhA, MPAL_RS11555, mtrE, mtrA, mtrB, mtrH, mtrD, mtrC, hxlB, MPAL_RS01690, mch